Organism: Micromonospora arida. Proteins placed by automatic annotation (unreviewed entries).

Sub-pathway: L-homoserine from L-aspartate
Step 1 of 3: aspartate kinase (EC 2.7.2.4). Genes: DLJ58_14310 (A0A3N9XQD5)
  L-aspartate + ATP = 4-phospho-L-aspartate + ADP [RHEA:23776]
Step 2 of 3: aspartate-semialdehyde dehydrogenase (EC 1.2.1.11). Genes: asd (DLJ58_14315, A0A3N9X969), asd (DLJ58_00235, A0A3N9XSA1)
  L-aspartate 4-semialdehyde + phosphate + NADP(+) = 4-phospho-L-aspartate + NADPH + H(+) [RHEA:24284]
Step 3 of 3: homoserine dehydrogenase (EC 1.1.1.3). Genes: DLJ58_09960 (A0A3N9XDM7)
  L-homoserine + NAD(+) = L-aspartate 4-semialdehyde + NADH + H(+) [RHEA:15757]
  L-homoserine + NADP(+) = L-aspartate 4-semialdehyde + NADPH + H(+) [RHEA:15761]

Sub-pathway: L-methionine from L-homocysteine (MetH route)
Step 1 of 1: methionine synthase (EC 2.1.1.13). Genes: metH (DLJ58_08675, A0A3N9XDX5)
  (6S)-5-methyl-5,6,7,8-tetrahydrofolate + L-homocysteine = (6S)-5,6,7,8-tetrahydrofolate + L-methionine [RHEA:11172]

Pathway: L-methionine biosynthesis via de novo pathway (amino-acid biosynthesis) in Micromonospora arida.
